# Base excision repair - Pongo pygmaeus (Bornean orangutan)
KEGG pathway ppyg03410
Organism: Pongo pygmaeus (Bornean orangutan) (Eukaryotes > Animals > Mammals > Primates)
Derived from the reference map by orthology, which does not show that the pathway is active here.
Class: Genetic Information Processing > Replication and repair

Genes
POLE (129010522): (RefSeq) DNA polymerase epsilon catalytic subunit A isoform X1 [K02324; EC 2.7.7.7]
POLE2 (129012571): (RefSeq) DNA polymerase epsilon subunit 2 isoform X1 [K02325; EC 2.7.7.7]
POLE3 (129043840): (RefSeq) DNA polymerase epsilon subunit 3 [K02326; EC 2.7.7.7]
POLD1 (129020494): DNA polymerase delta catalytic subunit isoform X3 [K02327; EC 2.7.7.7]
POLD2 (129040341): DNA polymerase delta subunit 2 isoform X2 [K02328]
POLB (129043122): (RefSeq) DNA polymerase beta isoform X1 [K02330; EC 2.7.7.7, 4.2.99.-]
POLG (129013730): (RefSeq) DNA polymerase subunit gamma-1 isoform X1 [K02332; EC 2.7.7.7]
POLG2 (129017433): (RefSeq) DNA polymerase subunit gamma-2, mitochondrial isoform X1 [K02333]
POLD3 (129008564): DNA polymerase delta subunit 3 isoform X1 [K03504]
POLD4 (129007098): DNA polymerase delta subunit 4 isoform X1 [K03505]
POLE4 (129030665): (RefSeq) DNA polymerase epsilon subunit 4 isoform X1 [K03506; EC 2.7.7.7]
POLL (129044898): (RefSeq) DNA polymerase lambda isoform X1 [K03512; EC 2.7.7.7, 4.2.99.-]
MUTYH (129037877): (RefSeq) adenine DNA glycosylase isoform X1 [K03575; EC 3.2.2.31]
UNG (129010254): (RefSeq) uracil-DNA glycosylase [K03648; EC 3.2.2.27]
MPG (129015357): (RefSeq) DNA-3-methyladenine glycosylase isoform X1 [K03652; EC 3.2.2.21]
OGG1 (129033238): (RefSeq) N-glycosylase/DNA lyase isoform X1 [K03660; EC 3.2.2.-, 4.2.99.18]
FEN1 (129007404): (RefSeq) flap endonuclease 1 [K04799; EC 3.1.-.-]
PCNA (129021903): proliferating cell nuclear antigen [K04802]
PARG (129044872): (RefSeq) poly(ADP-ribose) glycohydrolase isoform X1 [K07759; EC 3.2.1.143]
PNKP (129020466): (RefSeq) bifunctional polynucleotide phosphatase/kinase isoform X1 [K08073; EC 3.1.3.32, 2.7.1.78]
NEIL1 (129013614): (RefSeq) endonuclease 8-like 1 isoform X1 [K10567; EC 3.2.2.-, 4.2.99.18]
NEIL2 (129042749): (RefSeq) endonuclease 8-like 2 isoform X2 [K10568; EC 3.2.2.-, 4.2.99.18]
NEIL3 (129035494): (RefSeq) endonuclease 8-like 3 isoform X2 [K10569; EC 3.2.2.-, 4.2.99.18]
LIG1 (129019462): DNA ligase 1 isoform X1 [K10747; EC 6.5.1.1, 6.5.1.6, 6.5.1.7]
RFC1 (129035828): replication factor C subunit 1 isoform X1 [K10754]
RFC4 (129032586): replication factor C subunit 4 isoform X1 [K10755]
RFC2 (129040224): replication factor C subunit 2 isoform X1 [K10755]
RFC5 (129009454): replication factor C subunit 5 isoform X1 [K10756]
RFC3 (129011241): replication factor C subunit 3 isoform X1 [K10756]
APEX1 (129012580): (RefSeq) DNA-(apurinic or apyrimidinic site) endonuclease [K10771; EC 3.1.11.2]
NTHL1 (129015969): (RefSeq) endonuclease III-like protein 1 isoform X2 [K10773; EC 3.2.2.-, 4.2.99.18]
LIG3 (129017703): (RefSeq) DNA ligase 3 isoform X2 [K10776; EC 6.5.1.1]
PARP4 (129011228): (RefSeq) protein mono-ADP-ribosyltransferase PARP4 isoform X1 [K10798; EC 2.4.2.-]
PARP3 (129034127): (RefSeq) protein mono-ADP-ribosyltransferase PARP3 isoform X1 [K10798; EC 2.4.2.-]
134737546: protein mono-ADP-ribosyltransferase PARP4 isoform X1 [K10798; EC 2.4.2.-]
SMUG1 (129009464): (RefSeq) single-strand selective monofunctional uracil DNA glycosylase isoform X1 [K10800; EC 3.2.2.-]
MBD4 (129033520): (RefSeq) methyl-CpG-binding domain protein 4 isoform X1 [K10801; EC 3.2.2.-]
HMGB1 (129011189): (RefSeq) high mobility group protein B1 [K10802]
129023612: high mobility group protein B1-like [K10802]
XRCC1 (129019911): (RefSeq) DNA repair protein XRCC1 isoform X1 [K10803]
TDP1 (129013323): (RefSeq) tyrosyl-DNA phosphodiesterase 1 isoform X2 [K10862; EC 3.1.4.-]
APTX (129044706): (RefSeq) aprataxin isoform X1 [K10863; EC 3.6.1.70, 3.6.1.71, 3.6.1.72]
ADPRS (129040987): (RefSeq) ADP-ribosylhydrolase ARH3 isoform X1 [K11687; EC 3.2.1.143]
TDG (129010215): (RefSeq) G/T mismatch-specific thymine DNA glycosylase isoform X1 [K20813; EC 3.2.2.29]
PARP1 (129034988): (RefSeq) poly [ADP-ribose] polymerase 1 [K24070; EC 2.4.2.30]
PARP2 (129012177): (RefSeq) poly [ADP-ribose] polymerase 2 isoform X1 [K28005; EC 2.4.2.30]
